Malonyl-CoA biosynthesis in Sphaerobacter thermophilus DSM 20745

Class: Lipid metabolism. Proteins placed by automatic annotation (unreviewed entries).

Sub-pathway: malonyl-CoA from acetyl-CoA
Step 1 of 1: biotin carboxylase (EC 6.3.4.14). Genes: Sthe_0376 (D1C7I2), Sthe_2814 (D1C8T4)
  N(6)-biotinyl-L-lysyl-[protein] + hydrogencarbonate + ATP = N(6)-carboxybiotinyl-L-lysyl-[protein] + ADP + phosphate + H(+) [RHEA:13501]
Step 1 of 1: acetyl-CoA carboxytransferase (EC 2.1.3.15). Genes: accA (Sthe_1106, D1C2S5), accD (Sthe_1839, D1C4V5), accA (Sthe_1840, D1C4V6)
  N(6)-carboxybiotinyl-L-lysyl-[protein] + acetyl-CoA = N(6)-biotinyl-L-lysyl-[protein] + malonyl-CoA [RHEA:54728]
